A KEGG organism pathway
Organism: Pseudarthrobacter defluvii (Prokaryotes > Bacteria > Actinomycetota > Pseudarthrobacter)
The steps and any description are KEGG's general ones. This genome's genes are matched to them by orthology.
Only part of this genome's gene assignments is listed here.

[Reactions]
  L-Tyrosine <=> 3-(4-Hydroxyphenyl)pyruvate. L-Tyrosine + 2-Oxoglutarate <=> 3-(4-Hydroxyphenyl)pyruvate + L-Glutamate (R00734, EC 2.6.1.1, 2.6.1.9). Catalysed by aspartate aminotransferase: JCQ34_06845, JCQ34_13665; histidinol-phosphate aminotransferase: hisC (JCQ34_04880), JCQ34_07090, hisC (JCQ34_16945), JCQ34_18795.
  Prephenate => 3-(4-Hydroxyphenyl)pyruvate. Prephenate + NAD+ <=> 3-(4-Hydroxyphenyl)pyruvate + CO2 + NADH + H+ (R01728, EC 1.3.1.12). Catalysed by prephenate dehydrogenase: JCQ34_07395.

The pathway described above: Novobiocin biosynthesis - Pseudarthrobacter defluvii
KEGG pathway pdel00401
Class: Metabolism > Biosynthesis of other secondary metabolites
